EMBL GEMs Caballeronia concitans: Exchange and demand reactions
Organism: Caballeronia concitans
167 reactions.

Boundary reactions, extracellular space, both ways: D-Glucose; H2O; H+; 3,4-Dihydroxybenzoate; L-Leucine; 3 Hydroxyphenylacetic acid; 3-Oxoadipate; 4-Hydroxybenzaldehyde; 4-Hydroxybenzoate; L-Alanine; Chloride; 5-Methylthio-D-ribose; L-Arabinose; Acetoacetate; Acetaldehyde; N-Acetyl-D-glucosamine; Acetate; Phosphate; O-Acetyl-L-serine; Ammonium; Adenine; 2-Oxoglutarate; L-Malate; D-Alanyl-D-alanine; L-Asparagine; D-Alanine; L-Glutamine; Glycine; L-Threonine; L-Arginine; Allantoin; Cys-Gly; Maltotriose; D Arabinose; Fe3+; L-Lysine; Ornithine; L-Aspartate; L-Phenylalanine; Potassium; L-Proline; Cellobiose; Methanol; Butanesulfonate; Butanesulfonate; Butyrate (n-C4:0); Benzoate; Calcium; Choline sulfate; Citrate; Magnesium; Mn2+; Co2+; Zinc; Succinate; Formate; Oxalate; CO2; Core oligosaccharide lipid A; L-Carnitine; Cytosine; Crotonobetaine; Cu2+; O2; L-Glutamate; Decanoate (n-C10:0); 2-Dehydro-3-deoxy-D-gluconate; D-Lactate; D-Galacturonate; Ethanesulfonate; Ethanesulfonate; Ethanol; H2; Fe2+; Enterochelin; Fe-enterobactin; D-Fructose; Fumarate; Sn-Glycero-3-phosphocholine; Sn-Glycero-3-phospho-1-inositol; Glycerophosphoserine; D-Galactose; Beta D-Galactose; L-Galactonate; D-Galactonate; D Galactarate; D-Galactarate; Reduced glutathione; D-Gluconate; D-Glucarate; D-Glucuronate; Glycerol 3-phosphate; Glycine betaine; Glycerol 2-phosphate; (R)-Glycerate; Glycolate; Glycerol; 4-Amino-4-deoxy-L-arabinose modified core oligosaccharide lipid A (G. metallireducens, variant 1); Oxidized glutathione; Hydrogen peroxide; Guanine; Hydrogen sulfide; Hexanesulfonate; L-Histidine; 4-Hydroxyphenylacetate; Hypoxanthine; Taurine; Isobutyrate; Isocitrate; L-Isoleucine; Myo-Inositol; Isethionic acid; Isethionate; KDO(2)-lipid IV(A); KDO(2)-lipid (A); L-Lactate; D-Malate; Maltohexaose; Mannotetraose; Melibiose; L-Methionine; Molybdate; Undecaprenyl diphosphate; Methanesulfonate; Nitrite; Nitrate; Nitric oxide; (O16 antigen)x4 core oligosaccharide lipid A; Oxaloacetate; Octanoate (n-C8:0); Orotate; Phenylacetic acid; Propionate (n-C3:0); L-Prolinylglycine; Putrescine; Pyruvate; Sulfate; Urate; L-Tryptophan; L-Tyrosine; L-Valine; Raffinose; Spermidine; D-Ribose; D-Sorbitol; Shikimate; Sulfite; Sulfur; Sulfoacetate; Sulfoacetate.

Boundary reactions, extracellular space, both ways: L-tartrate; Toluene; Trehalose; Thiosulfate; Undecaprenyl phosphate; Uracil; Vanillin; Xanthine; Xanthosine; D-Xylose.

Boundary reactions, cytosol, leaves the system: 2-Octaprenyl-6-hydroxyphenol; 4-Hydroxy-benzyl alcohol; 5'-deoxyribose; Bis-molybdopterin guanine dinucleotide; Heme O; Lipoate (protein bound); Siroheme.